# Il7
Organism: Mus musculus (translated from human by orthology)
Modification: phosphorylation
Evidence: text mining, prediction, high-throughput screens or automatic expansion of pathway diagrams; not curated as such by hand; the effect may be indirect
Protein name: Interleukin-7

Proteins and sites reported downstream:
- Foxo3: Thr32 [REACH, Sparser; PMID 17190839, 22363451]
- Mtor: Ser2448 [REACH; PMID 29030115]
- Samhd1: Thr634 [REACH, Sparser; PMID 26923586]